Pathway: beta-Alanine metabolism - Cellulosimicrobium sp. TH-20
KEGG pathway cet00410
Organism: Cellulosimicrobium sp. TH-20 (Prokaryotes > Bacteria > Actinomycetota > Cellulosimicrobium)
Derived from the reference map by orthology, which does not show that the pathway is active here.
Class: Metabolism > Metabolism of other amino acids

Reactions:
  Propanoyl-CoA <=> Propenoyl-CoA. Propanoyl-CoA + Oxygen <=> Propenoyl-CoA + Hydrogen peroxide (R12356, EC 1.3.3.6). Catalysed by acyl-CoA oxidase: B8281_00930.
  beta-Alanine => Pantothenate. ATP + (R)-Pantoate + beta-Alanine <=> AMP + Diphosphate + Pantothenate (R02473, EC 6.3.2.1). Catalysed by pantoate--beta-alanine ligase: B8281_07275.
  L-Aspartate => beta-Alanine. L-Aspartate <=> beta-Alanine + CO2 (R00489, EC 4.1.1.11, 4.1.1.15). Catalysed by aspartate 1-decarboxylase: B8281_07280; glutamate decarboxylase: B8281_02605.
